Reactions with no subsystem in Catelliglobosispora koreensis DSM 44566
Subsystem of EMBL GEMs Catelliglobosispora koreensis DSM 44566, a genome-scale metabolic model of Catelliglobosispora koreensis DSM 44566. It holds 25 reactions and 17 genes.

reaction | equation | compartment | EC | gene rule | PMID
Arsenate reductase (thioredoxin) | Arsenate + Reduced thioredoxin => Arsenite + H2O + Oxidized thioredoxin | cytosol | 1.20.4.4 | WP_020523904.1 | -
Oxygen Independent coproporphyrinogen-III oxidase | 2 S-Adenosyl-L-methionine + Coproporphyrinogen III + 2 NADPH + 2 Ferredoxin (oxidized form 4:2) => 2 CO2 + 2 5'-Deoxyadenosine + 2 H+ + 2 L-Methionine + 2 NADP+ + Protoporphyrinogen IX + 2 Ferredoxin (reduced form 4:2) | cytosol | - | WP_083929668.1 | -
Biomass reaction | 0.000215957 10-Formyltetrahydrofolate + 0.497466 L-Alanine + 0.000215957 S-Adenosyl-L-methionine + 0.286451 L-Arginine + 0.233442 L-Asparagine + 0.233442 L-Aspartate + 52.4155 ATP + 0.00504062 Calcium + 0.00504062 Chloride + 0.000557809 CoA + 9.68419e-05 Co2+ + 0.129292 CTP + 0.000686609 Cu2+ + 0.0886878 L-Cysteine + 0.0253397 DATP + 0.0261638 DCTP + 0.0261638 DGTP + 0.0253397 DTTP + 0.000215957 FAD + 0.00650293 Fe2+ + 0.00756142 Fe3+ + 0.254849 L-Glutamine + 0.254849 L-Glutamate + 0.59329 Glycine + 0.208303 GTP + 47.0666 H2O + 0.0917461 L-Histidine + 0.281354 L-Isoleucine + 0.189029 Potassium + 0.436303 L-Leucine + 0.332324 L-Lysine + 0.148832 L-Methionine + 0.00840103 Magnesium + 0.000215957 5,10-Methylenetetrahydrofolate + 0.000669178 Mn2+ + 9.68419e-05 Menaquinol 8 + 0.00177318 NAD+ + 0.000432883 NADP+ + 0.179414 L-Phenylalanine + 0.214074 L-Proline + 0.000215957 Pyridoxal 5'-phosphate + 0.000215957 Riboflavin + 0.208977 L-Serine + 0.004201 Sulfate + 0.000215957 5,6,7,8-Tetrahydrofolate + 0.000215957 Thiamine diphosphate + 0.245675 L-Threonine + 0.0550478 L-Tryptophan + 0.133541 L-Tyrosine + 0.0968419 Undecaprenyl-diphospho-N-acetylmuramoyl-(N-acetylglucosamine)-L-ala-D-glu-meso-2,6-diaminopimeloyl-D-ala-D-ala + 0.139553 UTP + 0.409798 L-Valine + 0.000330231 Zinc => 52.2462 ADP + 52.2462 H+ + 52.242 Phosphate + 0.749462 Diphosphate | cytosol | - | - | -
Cysteine transaminase irreversible | L-Glutamate + Mercaptopyruvate => 2-Oxoglutarate + L-Cysteine | cytosol | 2.6.1.3 | WP_020522823.1 | -
Cysteine lyase (nadph) | L-Cysteine + H+ + NADPH => L-Alanine + Hydrogen sulfide + NADP+ | cytosol | - | WP_020521443.1 | -
SCYSSL | 2 Reduced glutathione + S-Sulfo-L-cysteine <=> L-Cysteine + Oxidized glutathione + H+ + Sulfite | cytosol | - | - | -
O succinylhomoserine lyase  L cysteine | L-Cysteine + O-Succinyl-L-homoserine => H+ + Succinate + L Cystathionine | cytosol | - | WP_020523351.1 | -
Cystathionine g lyase | H2O + L Cystathionine => 2-Oxobutanoate + L-Cysteine + Ammonium | cytosol | - | WP_020522227.1 | -
Cystathionine b lyase | H2O + L Cystathionine => L-Homocysteine + Ammonium + Pyruvate | cytosol | - | WP_020522227.1 | -
3 hydroxyacyl CoA dehydratase  3 hydroxydodecanoyl CoA | (S)-3-Hydroxydodecanoyl-CoA <=> H2O + Trans Dodec 2 enoyl CoA | cytosol | - | WP_020524303.1 or WP_020525659.1 | -
NAD(P)H-flavin oxidoreductase | Reduced FMN + NADP+ => FMN + H+ + NADPH | cytosol | 1.5.1.39 | WP_020523861.1 | -
3 hydroxyacyl CoA dehydrogenase  acetoacetyl CoA | Acetoacetyl-CoA + H+ + NADH <=> NAD+ + S 3 Hydroxybutyryl CoA | cytosol | - | WP_020523125.1 | -
3 hydroxyacyl CoA dehydratase  3 hydroxybutanoyl CoA | S 3 Hydroxybutyryl CoA <=> Crotonoyl-CoA + H2O | cytosol | - | WP_020524303.1 or WP_020525659.1 | -
Acetohydroxy acid isomeroreductase | (S)-2-Acetolactate + H+ + NADPH => (R)-2,3-Dihydroxy-3-methylbutanoate + NADP+ | cytosol | 1.1.1.86 | WP_020523295.1 | -
3-ketoacyl-CoA thiolase | 3-Oxohexanoyl-CoA + CoA => Acetyl-CoA + Butanoyl-CoA | cytosol | 2.3.1.9 | WP_020520768.1 or WP_040391268.1 | -
Hydroxymethylglutaryl CoA synthase (ir) | Acetoacetyl-CoA + Acetyl-CoA + H2O => CoA + H+ + Hydroxymethylglutaryl CoA | cytosol | 2.3.3.10 | - | -
3-ketoacyl-CoA thiolase | 3-Oxooctanoyl-CoA + CoA => Acetyl-CoA + Hexanoyl-CoA (n-C6:0CoA) | cytosol | 2.3.1.9 | WP_020520768.1 or WP_040391268.1 | -
3-ketoacyl-CoA thiolase | 3-Oxodecanoyl-CoA + CoA => Acetyl-CoA + Octanoyl-CoA (n-C8:0CoA) | cytosol | 2.3.1.9 | WP_020520768.1 or WP_040391268.1 | -
3-ketoacyl-CoA thiolase | 3-Oxododecanoyl-CoA + CoA => Acetyl-CoA + Decanoyl-CoA (n-C10:0CoA) | cytosol | 2.3.1.9 | WP_020520768.1 or WP_040391268.1 | -
3-ketoacyl-CoA thiolase | 3-Oxotetradecanoyl-CoA + CoA => Acetyl-CoA + Dodecanoyl-CoA (n-C12:0CoA) | cytosol | 2.3.1.9 | WP_020520768.1 or WP_040391268.1 | -
3-ketoacyl-CoA thiolase | 3-Oxohexadecanoyl-CoA + CoA => Acetyl-CoA + Tetradecanoyl-CoA (n-C14:0CoA) | cytosol | 2.3.1.9 | WP_020520768.1 or WP_040391268.1 | -
Nicotinate phosphoribosyltransferase | Nicotinate D-ribonucleotide + Diphosphate <=> H+ + Nicotinate + 5-Phospho-alpha-D-ribose 1-diphosphate | cytosol | - | WP_020525424.1 | -
OP4ENH3 | H2O + 2-Oxopent-4-enoate => 4-Hydroxy-2-oxopentanoate | cytosol | 4.2.1.80 | WP_020520948.1 | -
HOPNTAL3 | 4-Hydroxy-2-oxopentanoate => Acetaldehyde + Pyruvate | cytosol | 4.1.3.39 | WP_020520947.1 | -
Phosphoglycerate mutase | 3-Phospho-D-glycerate <=> D-Glycerate 2-phosphate | cytosol | 5.4.2.12 | WP_020522123.1 | -